L-arginine degradation via ADI pathway in Kribbella jejuensis

Class: Amino-acid degradation. Proteins placed by automatic annotation (unreviewed entries).

Sub-pathway: carbamoyl phosphate from L-arginine
Step 1 of 2: arginine deiminase (EC 3.5.3.6). Genes: arcA (FB475_3321, A0A542EUX7)
  L-arginine + H2O = L-citrulline + NH4(+) [RHEA:19597]
